UMP biosynthesis via de novo pathway in Anas zonorhyncha

Class: Pyrimidine metabolism. Proteins placed by automatic annotation (unreviewed entries).

Sub-pathway: (S)-dihydroorotate from bicarbonate
Step 2 of 3: aspartate carbamoyltransferase (EC 2.1.3.2); carbamoyl-phosphate synthase (glutamine-hydrolyzing) (EC 6.3.5.5); dihydroorotase (EC 3.5.2.3); carbamoyl-phosphate synthase (ammonia) (EC 6.3.4.16); glutaminase (EC 3.5.1.2). Genes: ENSAZOG00000009404.1 (A0A8B9UV09)
  carbamoyl phosphate + L-aspartate = N-carbamoyl-L-aspartate + phosphate + H(+) [RHEA:20013]
  hydrogencarbonate + L-glutamine + 2 ATP + H2O = carbamoyl phosphate + L-glutamate + 2 ADP + phosphate + 2 H(+) [RHEA:18633]
  (S)-dihydroorotate + H2O = N-carbamoyl-L-aspartate + H(+) [RHEA:24296]
  hydrogencarbonate + NH4(+) + 2 ATP = carbamoyl phosphate + 2 ADP + phosphate + 2 H(+) [RHEA:18029]
  L-glutamine + H2O = L-glutamate + NH4(+) [RHEA:15889]

Sub-pathway: UMP from orotate
Step 2 of 2: orotidine-5'-phosphate decarboxylase (EC 4.1.1.23); orotate phosphoribosyltransferase (EC 2.4.2.10). Genes: ENSAZOG00000000994.1 (A0A8B9U1G9)
  orotidine 5'-phosphate + H(+) = UMP + CO2 [RHEA:11596]
  orotidine 5'-phosphate + diphosphate = orotate + 5-phospho-alpha-D-ribose 1-diphosphate [RHEA:10380]
